UMP biosynthesis via salvage pathway in Thermotomaculum hydrothermale

Class: Pyrimidine metabolism. Proteins placed by automatic annotation (unreviewed entries).

Sub-pathway: UMP from uridine
Step 1 of 1: uridine/cytidine kinase (EC 2.7.1.48). Genes: udk (TTHT_2238, A0A7R6SZH3)
  cytidine + ATP = CMP + ADP + H(+) [RHEA:24674]
  uridine + ATP = UMP + ADP + H(+) [RHEA:16825]
